Lipid IV(A) biosynthesis in Allopusillimonas soli

Class: Glycolipid biosynthesis. Proteins placed by automatic annotation (unreviewed entries).

Sub-pathway: lipid IV(A) from (3R)-3-hydroxytetradecanoyl-[acyl-carrier-protein] and UDP-N-acetyl-alpha-D-glucosamine
Step 1 of 6: acyl-[acyl-carrier-protein]--UDP-N-acetylglucosamine O-acyltransferase (EC 2.3.1.129). Genes: lpxA (H0A68_07380, A0A853FDV7)
  a (3R)-hydroxyacyl-[ACP] + UDP-N-acetyl-alpha-D-glucosamine = a UDP-3-O-[(3R)-3-hydroxyacyl]-N-acetyl-alpha-D-glucosamine + holo-[ACP] [RHEA:67812]
Step 2 of 6: UDP-3-O-acyl-N-acetylglucosamine deacetylase (EC 3.5.1.108). Genes: lpxC (H0A68_17935, A0A853FGJ1)
  a UDP-3-O-[(3R)-3-hydroxyacyl]-N-acetyl-alpha-D-glucosamine + H2O = a UDP-3-O-[(3R)-3-hydroxyacyl]-alpha-D-glucosamine + acetate [RHEA:67816]
Step 4 of 6: UDP-2,3-diacylglucosamine diphosphatase (EC 3.6.1.54). Genes: lpxH (H0A68_17570, A0A853FJZ1)
  UDP-2-N,3-O-bis[(3R)-3-hydroxytetradecanoyl]-alpha-D-glucosamine + H2O = 2-N,3-O-bis[(3R)-3-hydroxytetradecanoyl]-alpha-D-glucosaminyl 1-phosphate + UMP + 2 H(+) [RHEA:25213]
Step 6 of 6: tetraacyldisaccharide 4'-kinase (EC 2.7.1.130). Genes: lpxK (H0A68_09320, A0A853FBQ6)
  a lipid A disaccharide + ATP = a lipid IVA + ADP + H(+) [RHEA:67840]
